# RNA polymerase - Pelolinea submarina
KEGG pathway psub03020
Organism: Pelolinea submarina (Prokaryotes > Bacteria > Chloroflexota > Pelolinea)
Genes are placed on KEGG's reference pathway by orthology. The organism may not use every step.
Class: Genetic Information Processing > Transcription

Genes:
Pelsub_P2467: DNA-directed RNA polymerase subunit alpha [K03040; EC 2.7.7.6]
Pelsub_P2496: DNA-directed RNA polymerase subunit beta [K03043; EC 2.7.7.6]
Pelsub_P1583: DNA-directed RNA polymerase subunit beta' [K03046; EC 2.7.7.6]
